Organism: Rattus norvegicus (translated from human by orthology)

Regulation collected from pathway and interaction resources:
- Ntn1 activates [this gene product] [CellChatDB, CellPhoneDB, Cellinker, SIGNOR; PMID 18585357, 22685302, 25754961]
- A0A8I6A2T9 acts on [this gene product] [HPRD, PhosphoPoint; PMID 15169762]
- A6IU17 acts on [this gene product] [Cellinker, Wojtowicz2020; PMID 32822567]
- Dcc acts on [this gene product] [Cellinker; PMID 25754961]
- [this gene product] acts on [this gene product] [Cellinker; PMID 32589946]
- Ipo5 activates [this gene product] [SIGNOR; PMID 30745319]
- Signalling regulators without a cited paper, each activates [this gene product]: Esr1, Foxa1, Ncoa3 [Wang]
- A6HC66 regulates transcription of [this gene product] [PAZAR, ReMap, DoRothEA confidence B; PMID 21447827]
- Esr1 regulates transcription of [this gene product] [HTRIdb, PAZAR, ReMap, DoRothEA confidence B; PMID 18414489]

Target: Dscam
Identifier: A0A8I6AL19